# Protein modification > lipidation > glycophosphatidylinositol (GPI) anchor addition > GPI transamidase complex > component PIG-U

Organism: Aegilops tauschii
Source: MapMan bin assignment (PLAZA 5.0)

Genes assigned to this bin (2):
- AET2Gv20367500
- AET5Gv21186700

Identifier: 18.3.4.2.4
Parent bin: Protein modification > lipidation > glycophosphatidylinositol (GPI) anchor addition > GPI transamidase complex
